# Protein homeostasis (part 1 of 2)

Organism: Hordeum vulgare
Source: MapMan bin assignment (PLAZA 5.0)

Protein homeostasis > protein quality control (126):
- Horvu_MOREX_4H01G335000
- Horvu_MOREX_7H01G311000
- Horvu_MOREX_7H01G052800
- Horvu_MOREX_7H01G396900
- Horvu_MOREX_5H01G134100
- Horvu_MOREX_4H01G542400
- Horvu_MOREX_3H01G131000
- Horvu_MOREX_1H01G176900
- Horvu_MOREX_6H01G556500
- Horvu_MOREX_6H01G332300
- Horvu_MOREX_6H01G510200
- Horvu_MOREX_4H01G330900
- Horvu_MOREX_6H01G119400
- Horvu_MOREX_5H01G171000
- Horvu_MOREX_6H01G424800
- Horvu_MOREX_3H01G724900
- Horvu_MOREX_3H01G440600
- Horvu_MOREX_2H01G464400
- Horvu_MOREX_2H01G636600
- Horvu_MOREX_5H01G208100
- Horvu_MOREX_1H01G509400
- Horvu_MOREX_4H01G505700
- Horvu_MOREX_6H01G012800
- Horvu_MOREX_3H01G051500
- Horvu_MOREX_7H01G237000
- Horvu_MOREX_5H01G298000
- Horvu_MOREX_4H01G334600
- Horvu_MOREX_3H01G000100
- Horvu_MOREX_5H01G537100
- Horvu_MOREX_2H01G450800
- Horvu_MOREX_1H01G366300
- Horvu_MOREX_5H01G729300
- Horvu_MOREX_7H01G033100
- Horvu_MOREX_5H01G474800
- Horvu_MOREX_3H01G130900
- Horvu_MOREX_7H01G411100
- Horvu_MOREX_3H01G541100
- Horvu_MOREX_4H01G334500
- Horvu_MOREX_4H01G097700
- Horvu_MOREX_7H01G295600
- Horvu_MOREX_1H01G265200
- Horvu_MOREX_7H01G453900
- Horvu_MOREX_3H01G130200
- Horvu_MOREX_3H01G051600
- Horvu_MOREX_6H01G035600
- Horvu_MOREX_4H01G326000
- Horvu_MOREX_3H01G391100
- Horvu_MOREX_6H01G484500
- Horvu_MOREX_5H01G749800
- Horvu_MOREX_5H01G428200
- Horvu_MOREX_4H01G381600
- Horvu_MOREX_7H01G344000
- Horvu_MOREX_7H01G046700
- Horvu_MOREX_1H01G187000
- Horvu_MOREX_5H01G432500
- Horvu_MOREX_4H01G334400
- Horvu_MOREX_5H01G202400
- Horvu_MOREX_4H01G546300
- Horvu_MOREX_4H01G377800
- Horvu_MOREX_7H01G624200
- Horvu_MOREX_3H01G557900
- Horvu_MOREX_7H01G183700
- Horvu_MOREX_2H01G096900
- Horvu_MOREX_6H01G119800
- Horvu_MOREX_5H01G120800
- Horvu_MOREX_7H01G202400
- Horvu_MOREX_5H01G188600
- Horvu_MOREX_6H01G513600
- Horvu_MOREX_6H01G390400
- Horvu_MOREX_2H01G050300
- Horvu_MOREX_3H01G051400
- Horvu_MOREX_1H01G348500
- Horvu_MOREX_4H01G078900
- Horvu_MOREX_5H01G544800
- Horvu_MOREX_1H01G255100
- Horvu_MOREX_4H01G307800
- Horvu_MOREX_5H01G176200
- Horvu_MOREX_1H01G515300
- Horvu_MOREX_1H01G595200
- Horvu_MOREX_1H01G508000
- Horvu_MOREX_2H01G309800
- Horvu_MOREX_5H01G678100
- Horvu_MOREX_5H01G410000
- Horvu_MOREX_5H01G457700
- Horvu_MOREX_4H01G013500
- Horvu_MOREX_6H01G107000
- Horvu_MOREX_5H01G694500
- Horvu_MOREX_2H01G032000
- Horvu_MOREX_1H01G101800
- Horvu_MOREX_6H01G516100
- Horvu_MOREX_3H01G046000
- Horvu_MOREX_7H01G181200
- Horvu_MOREX_1H01G201000
- Horvu_MOREX_1H01G422600
- Horvu_MOREX_3H01G130700
- Horvu_MOREX_3H01G210800
- Horvu_MOREX_1H01G150700
- Horvu_MOREX_1H01G463100
- Horvu_MOREX_3H01G329700
- Horvu_MOREX_1H01G208200
- Horvu_MOREX_5H01G357200
- Horvu_MOREX_1H01G243300
- Horvu_MOREX_5H01G420800
- Horvu_MOREX_7H01G276600
- Horvu_MOREX_5H01G607900
- Horvu_MOREX_3H01G633400
- Horvu_MOREX_1H01G097000
- Horvu_MOREX_2H01G465900
- Horvu_MOREX_6H01G104400
- Horvu_MOREX_5H01G265800
- Horvu_MOREX_3H01G458700
- Horvu_MOREX_7H01G706700
- Horvu_MOREX_3H01G131100
- Horvu_MOREX_3H01G533100
- Horvu_MOREX_4H01G325400
- Horvu_MOREX_2H01G762600
- Horvu_MOREX_3H01G044000
- Horvu_MOREX_3H01G698100
- Horvu_MOREX_6H01G373100
- Horvu_MOREX_4H01G354100
- Horvu_MOREX_2H01G749300
- Horvu_MOREX_6H01G475300
- Horvu_MOREX_4H01G460900
- Horvu_MOREX_2H01G172400
- Horvu_MOREX_3H01G130800
- Horvu_MOREX_5H01G081200

Protein homeostasis > ubiquitin-proteasome system (741):
Horvu_MOREX_1H01G015700 Horvu_MOREX_1H01G030300 Horvu_MOREX_1H01G037200 Horvu_MOREX_1H01G048700 Horvu_MOREX_1H01G048800 Horvu_MOREX_1H01G073300 Horvu_MOREX_1H01G079900 Horvu_MOREX_1H01G081700 Horvu_MOREX_1H01G089800 Horvu_MOREX_1H01G102500 Horvu_MOREX_1H01G120200 Horvu_MOREX_1H01G124800 Horvu_MOREX_1H01G137800 Horvu_MOREX_1H01G137900 Horvu_MOREX_1H01G144600 Horvu_MOREX_1H01G153700 Horvu_MOREX_1H01G154700 Horvu_MOREX_1H01G158500 Horvu_MOREX_1H01G167200 Horvu_MOREX_1H01G169600 Horvu_MOREX_1H01G188600 Horvu_MOREX_1H01G192500 Horvu_MOREX_1H01G193500 Horvu_MOREX_1H01G201200 Horvu_MOREX_1H01G217400
Horvu_MOREX_1H01G220500 Horvu_MOREX_1H01G229500 Horvu_MOREX_1H01G230200 Horvu_MOREX_1H01G236500 Horvu_MOREX_1H01G237500 Horvu_MOREX_1H01G244900 Horvu_MOREX_1H01G245500 Horvu_MOREX_1H01G253900 Horvu_MOREX_1H01G271900 Horvu_MOREX_1H01G283600 Horvu_MOREX_1H01G304400 Horvu_MOREX_1H01G305800 Horvu_MOREX_1H01G306400 Horvu_MOREX_1H01G317100 Horvu_MOREX_1H01G322400 Horvu_MOREX_1H01G325000 Horvu_MOREX_1H01G327400 Horvu_MOREX_1H01G330200 Horvu_MOREX_1H01G331700 Horvu_MOREX_1H01G331900 Horvu_MOREX_1H01G333700 Horvu_MOREX_1H01G334800 Horvu_MOREX_1H01G336000 Horvu_MOREX_1H01G358500 Horvu_MOREX_1H01G367600
Horvu_MOREX_1H01G374700 Horvu_MOREX_1H01G378700 Horvu_MOREX_1H01G383600 Horvu_MOREX_1H01G393900 Horvu_MOREX_1H01G409400 Horvu_MOREX_1H01G412500 Horvu_MOREX_1H01G432300 Horvu_MOREX_1H01G436500 Horvu_MOREX_1H01G437300 Horvu_MOREX_1H01G439800 Horvu_MOREX_1H01G445300 Horvu_MOREX_1H01G447800 Horvu_MOREX_1H01G452400 Horvu_MOREX_1H01G459000 Horvu_MOREX_1H01G462800 Horvu_MOREX_1H01G471500 Horvu_MOREX_1H01G500000 Horvu_MOREX_1H01G501200 Horvu_MOREX_1H01G520400 Horvu_MOREX_1H01G523400 Horvu_MOREX_1H01G523500 Horvu_MOREX_1H01G529300 Horvu_MOREX_1H01G531300 Horvu_MOREX_1H01G536600 Horvu_MOREX_1H01G541800
Horvu_MOREX_1H01G558600 Horvu_MOREX_1H01G564600 Horvu_MOREX_1H01G567800 Horvu_MOREX_1H01G582200 Horvu_MOREX_1H01G586900 Horvu_MOREX_1H01G608300 Horvu_MOREX_1H01G609600 Horvu_MOREX_1H01G613300 Horvu_MOREX_1H01G613600 Horvu_MOREX_1H01G619300 Horvu_MOREX_2H01G016500 Horvu_MOREX_2H01G021500 Horvu_MOREX_2H01G035400 Horvu_MOREX_2H01G036000 Horvu_MOREX_2H01G066500 Horvu_MOREX_2H01G089000 Horvu_MOREX_2H01G091700 Horvu_MOREX_2H01G093900 Horvu_MOREX_2H01G127500 Horvu_MOREX_2H01G136400 Horvu_MOREX_2H01G139500 Horvu_MOREX_2H01G148200 Horvu_MOREX_2H01G148600 Horvu_MOREX_2H01G150000 Horvu_MOREX_2H01G150100
Horvu_MOREX_2H01G158700 Horvu_MOREX_2H01G162200 Horvu_MOREX_2H01G201100 Horvu_MOREX_2H01G210900 Horvu_MOREX_2H01G229700 Horvu_MOREX_2H01G238900 Horvu_MOREX_2H01G245500 Horvu_MOREX_2H01G249300 Horvu_MOREX_2H01G253600 Horvu_MOREX_2H01G266700 Horvu_MOREX_2H01G272700 Horvu_MOREX_2H01G288200 Horvu_MOREX_2H01G320400 Horvu_MOREX_2H01G320600 Horvu_MOREX_2H01G325600 Horvu_MOREX_2H01G336400 Horvu_MOREX_2H01G343200 Horvu_MOREX_2H01G346800 Horvu_MOREX_2H01G355800 Horvu_MOREX_2H01G359500 Horvu_MOREX_2H01G362300 Horvu_MOREX_2H01G369400 Horvu_MOREX_2H01G386900 Horvu_MOREX_2H01G388600 Horvu_MOREX_2H01G403900
Horvu_MOREX_2H01G421700 Horvu_MOREX_2H01G429500 Horvu_MOREX_2H01G439400 Horvu_MOREX_2H01G443800 Horvu_MOREX_2H01G444800 Horvu_MOREX_2H01G448500 Horvu_MOREX_2H01G449200 Horvu_MOREX_2H01G451000 Horvu_MOREX_2H01G464600 Horvu_MOREX_2H01G465300 Horvu_MOREX_2H01G471400 Horvu_MOREX_2H01G473000 Horvu_MOREX_2H01G473200 Horvu_MOREX_2H01G475500 Horvu_MOREX_2H01G483700 Horvu_MOREX_2H01G483800 Horvu_MOREX_2H01G484800 Horvu_MOREX_2H01G501800 Horvu_MOREX_2H01G502100 Horvu_MOREX_2H01G505800 Horvu_MOREX_2H01G506300 Horvu_MOREX_2H01G511100 Horvu_MOREX_2H01G513900 Horvu_MOREX_2H01G519300 Horvu_MOREX_2H01G520700
Horvu_MOREX_2H01G528500 Horvu_MOREX_2H01G555700 Horvu_MOREX_2H01G569600 Horvu_MOREX_2H01G573700 Horvu_MOREX_2H01G574100 Horvu_MOREX_2H01G575800 Horvu_MOREX_2H01G578300 Horvu_MOREX_2H01G579000 Horvu_MOREX_2H01G581800 Horvu_MOREX_2H01G610900 Horvu_MOREX_2H01G615500 Horvu_MOREX_2H01G621000 Horvu_MOREX_2H01G631500 Horvu_MOREX_2H01G645100 Horvu_MOREX_2H01G651200 Horvu_MOREX_2H01G652900 Horvu_MOREX_2H01G654600 Horvu_MOREX_2H01G654800 Horvu_MOREX_2H01G655100 Horvu_MOREX_2H01G655200 Horvu_MOREX_2H01G655600 Horvu_MOREX_2H01G662800 Horvu_MOREX_2H01G662900 Horvu_MOREX_2H01G663000 Horvu_MOREX_2H01G684900
Horvu_MOREX_2H01G690600 Horvu_MOREX_2H01G695200 Horvu_MOREX_2H01G708000 Horvu_MOREX_2H01G708800 Horvu_MOREX_2H01G710700 Horvu_MOREX_2H01G715800 Horvu_MOREX_2H01G721000 Horvu_MOREX_2H01G722000 Horvu_MOREX_2H01G733000 Horvu_MOREX_2H01G735200 Horvu_MOREX_2H01G735500 Horvu_MOREX_2H01G735700 Horvu_MOREX_2H01G737200 Horvu_MOREX_2H01G737500 Horvu_MOREX_2H01G749500 Horvu_MOREX_2H01G758100 Horvu_MOREX_2H01G758200 Horvu_MOREX_2H01G762700 Horvu_MOREX_2H01G770400 Horvu_MOREX_3H01G002300 Horvu_MOREX_3H01G022700 Horvu_MOREX_3H01G032400 Horvu_MOREX_3H01G033600 Horvu_MOREX_3H01G035600 Horvu_MOREX_3H01G039900
Horvu_MOREX_3H01G045700 Horvu_MOREX_3H01G066000 Horvu_MOREX_3H01G076700 Horvu_MOREX_3H01G078200 Horvu_MOREX_3H01G083400 Horvu_MOREX_3H01G084900 Horvu_MOREX_3H01G096100 Horvu_MOREX_3H01G096200 Horvu_MOREX_3H01G098900 Horvu_MOREX_3H01G117500 Horvu_MOREX_3H01G125000 Horvu_MOREX_3H01G130500 Horvu_MOREX_3H01G139400 Horvu_MOREX_3H01G143400 Horvu_MOREX_3H01G148700 Horvu_MOREX_3H01G182000 Horvu_MOREX_3H01G182100 Horvu_MOREX_3H01G182200 Horvu_MOREX_3H01G182400 Horvu_MOREX_3H01G182600 Horvu_MOREX_3H01G182700 Horvu_MOREX_3H01G189200 Horvu_MOREX_3H01G189300 Horvu_MOREX_3H01G190400 Horvu_MOREX_3H01G205800
Horvu_MOREX_3H01G244800 Horvu_MOREX_3H01G250500 Horvu_MOREX_3H01G257400 Horvu_MOREX_3H01G261700 Horvu_MOREX_3H01G262600 Horvu_MOREX_3H01G270800 Horvu_MOREX_3H01G273900 Horvu_MOREX_3H01G292400 Horvu_MOREX_3H01G304000 Horvu_MOREX_3H01G349700 Horvu_MOREX_3H01G351200 Horvu_MOREX_3H01G360400 Horvu_MOREX_3H01G364400 Horvu_MOREX_3H01G376400 Horvu_MOREX_3H01G380400 Horvu_MOREX_3H01G401500 Horvu_MOREX_3H01G409700 Horvu_MOREX_3H01G411200 Horvu_MOREX_3H01G420400 Horvu_MOREX_3H01G436000 Horvu_MOREX_3H01G447900 Horvu_MOREX_3H01G452200 Horvu_MOREX_3H01G453100 Horvu_MOREX_3H01G454500 Horvu_MOREX_3H01G477600
Horvu_MOREX_3H01G477900 Horvu_MOREX_3H01G480800 Horvu_MOREX_3H01G484300 Horvu_MOREX_3H01G493400 Horvu_MOREX_3H01G497000 Horvu_MOREX_3H01G497900 Horvu_MOREX_3H01G511600 Horvu_MOREX_3H01G518000 Horvu_MOREX_3H01G520600 Horvu_MOREX_3H01G533600 Horvu_MOREX_3H01G538500 Horvu_MOREX_3H01G541400 Horvu_MOREX_3H01G542000 Horvu_MOREX_3H01G548200 Horvu_MOREX_3H01G552200 Horvu_MOREX_3H01G552300 Horvu_MOREX_3H01G558700 Horvu_MOREX_3H01G559700 Horvu_MOREX_3H01G567300 Horvu_MOREX_3H01G569400 Horvu_MOREX_3H01G570500 Horvu_MOREX_3H01G570600 Horvu_MOREX_3H01G571600 Horvu_MOREX_3H01G582900 Horvu_MOREX_3H01G583100
Horvu_MOREX_3H01G598100 Horvu_MOREX_3H01G599500 Horvu_MOREX_3H01G626500 Horvu_MOREX_3H01G645700 Horvu_MOREX_3H01G648900 Horvu_MOREX_3H01G662900 Horvu_MOREX_3H01G663000 Horvu_MOREX_3H01G666500 Horvu_MOREX_3H01G677800 Horvu_MOREX_3H01G677900 Horvu_MOREX_3H01G683400 Horvu_MOREX_3H01G698000 Horvu_MOREX_3H01G699400 Horvu_MOREX_3H01G706400 Horvu_MOREX_3H01G715000 Horvu_MOREX_3H01G724600 Horvu_MOREX_4H01G005800 Horvu_MOREX_4H01G012500 Horvu_MOREX_4H01G019500 Horvu_MOREX_4H01G023200 Horvu_MOREX_4H01G024700 Horvu_MOREX_4H01G026000 Horvu_MOREX_4H01G033600 Horvu_MOREX_4H01G046900 Horvu_MOREX_4H01G074000
Horvu_MOREX_4H01G074500 Horvu_MOREX_4H01G076100 Horvu_MOREX_4H01G076300 Horvu_MOREX_4H01G086600 Horvu_MOREX_4H01G092800 Horvu_MOREX_4H01G108100 Horvu_MOREX_4H01G119200 Horvu_MOREX_4H01G119500 Horvu_MOREX_4H01G148800 Horvu_MOREX_4H01G148900 Horvu_MOREX_4H01G153100 Horvu_MOREX_4H01G164800 Horvu_MOREX_4H01G166600 Horvu_MOREX_4H01G167800 Horvu_MOREX_4H01G170600 Horvu_MOREX_4H01G194000 Horvu_MOREX_4H01G200500 Horvu_MOREX_4H01G216300 Horvu_MOREX_4H01G218400 Horvu_MOREX_4H01G237400 Horvu_MOREX_4H01G246500 Horvu_MOREX_4H01G259200 Horvu_MOREX_4H01G266800 Horvu_MOREX_4H01G280100 Horvu_MOREX_4H01G289800
Horvu_MOREX_4H01G301500 Horvu_MOREX_4H01G304900 Horvu_MOREX_4H01G305300 Horvu_MOREX_4H01G306000 Horvu_MOREX_4H01G308800 Horvu_MOREX_4H01G315800 Horvu_MOREX_4H01G327300 Horvu_MOREX_4H01G328300 Horvu_MOREX_4H01G330700 Horvu_MOREX_4H01G333600 Horvu_MOREX_4H01G335500 Horvu_MOREX_4H01G344500 Horvu_MOREX_4H01G347200 Horvu_MOREX_4H01G357100 Horvu_MOREX_4H01G359400 Horvu_MOREX_4H01G365100 Horvu_MOREX_4H01G371100 Horvu_MOREX_4H01G371900 Horvu_MOREX_4H01G372700 Horvu_MOREX_4H01G391200 Horvu_MOREX_4H01G395900 Horvu_MOREX_4H01G397900 Horvu_MOREX_4H01G406200 Horvu_MOREX_4H01G409300 Horvu_MOREX_4H01G411400
Horvu_MOREX_4H01G411700 Horvu_MOREX_4H01G413400 Horvu_MOREX_4H01G413500 Horvu_MOREX_4H01G440800 Horvu_MOREX_4H01G443000 Horvu_MOREX_4H01G446800 Horvu_MOREX_4H01G455700 Horvu_MOREX_4H01G456900 Horvu_MOREX_4H01G459400 Horvu_MOREX_4H01G469100 Horvu_MOREX_4H01G470900 Horvu_MOREX_4H01G471100 Horvu_MOREX_4H01G472600 Horvu_MOREX_4H01G477900 Horvu_MOREX_4H01G484200 Horvu_MOREX_4H01G504400 Horvu_MOREX_4H01G513500 Horvu_MOREX_4H01G514400 Horvu_MOREX_4H01G519400 Horvu_MOREX_4H01G522800 Horvu_MOREX_5H01G006600 Horvu_MOREX_5H01G008400 Horvu_MOREX_5H01G030300 Horvu_MOREX_5H01G030400 Horvu_MOREX_5H01G035200
Horvu_MOREX_5H01G063000 Horvu_MOREX_5H01G065700 Horvu_MOREX_5H01G070100 Horvu_MOREX_5H01G074300 Horvu_MOREX_5H01G078500 Horvu_MOREX_5H01G084600 Horvu_MOREX_5H01G096900 Horvu_MOREX_5H01G099200 Horvu_MOREX_5H01G109100 Horvu_MOREX_5H01G114200 Horvu_MOREX_5H01G122200 Horvu_MOREX_5H01G122600 Horvu_MOREX_5H01G124000 Horvu_MOREX_5H01G133600 Horvu_MOREX_5H01G134400 Horvu_MOREX_5H01G150600 Horvu_MOREX_5H01G180800 Horvu_MOREX_5H01G183500 Horvu_MOREX_5H01G186300 Horvu_MOREX_5H01G192900 Horvu_MOREX_5H01G211600 Horvu_MOREX_5H01G212700 Horvu_MOREX_5H01G226400 Horvu_MOREX_5H01G231000 Horvu_MOREX_5H01G252700
Horvu_MOREX_5H01G259700 Horvu_MOREX_5H01G261600 Horvu_MOREX_5H01G264800 Horvu_MOREX_5H01G268400 Horvu_MOREX_5H01G276600 Horvu_MOREX_5H01G291600 Horvu_MOREX_5H01G299100 Horvu_MOREX_5H01G300200 Horvu_MOREX_5H01G307900 Horvu_MOREX_5H01G308300 Horvu_MOREX_5H01G310900 Horvu_MOREX_5H01G311400 Horvu_MOREX_5H01G333800 Horvu_MOREX_5H01G337400 Horvu_MOREX_5H01G337600 Horvu_MOREX_5H01G342000 Horvu_MOREX_5H01G348200 Horvu_MOREX_5H01G360300 Horvu_MOREX_5H01G373300 Horvu_MOREX_5H01G374000 Horvu_MOREX_5H01G374500 Horvu_MOREX_5H01G374600 Horvu_MOREX_5H01G374700 Horvu_MOREX_5H01G379700 Horvu_MOREX_5H01G392000
Horvu_MOREX_5H01G404100 Horvu_MOREX_5H01G406900 Horvu_MOREX_5H01G407100 Horvu_MOREX_5H01G415000 Horvu_MOREX_5H01G422700 Horvu_MOREX_5H01G424800 Horvu_MOREX_5H01G432200 Horvu_MOREX_5H01G444600 Horvu_MOREX_5H01G445100 Horvu_MOREX_5H01G445600 Horvu_MOREX_5H01G446900 Horvu_MOREX_5H01G448800 Horvu_MOREX_5H01G459400 Horvu_MOREX_5H01G461500 Horvu_MOREX_5H01G468700 Horvu_MOREX_5H01G475100 Horvu_MOREX_5H01G480500 Horvu_MOREX_5H01G486600 Horvu_MOREX_5H01G488700 Horvu_MOREX_5H01G492700 Horvu_MOREX_5H01G494900 Horvu_MOREX_5H01G498600 Horvu_MOREX_5H01G499800 Horvu_MOREX_5H01G521900 Horvu_MOREX_5H01G527500
Horvu_MOREX_5H01G527600 Horvu_MOREX_5H01G527800 Horvu_MOREX_5H01G529800 Horvu_MOREX_5H01G535300 Horvu_MOREX_5H01G536900 Horvu_MOREX_5H01G539900 Horvu_MOREX_5H01G541900 Horvu_MOREX_5H01G553000 Horvu_MOREX_5H01G561300 Horvu_MOREX_5H01G574600 Horvu_MOREX_5H01G586400 Horvu_MOREX_5H01G607000 Horvu_MOREX_5H01G608000 Horvu_MOREX_5H01G611400 Horvu_MOREX_5H01G612100 Horvu_MOREX_5H01G623900 Horvu_MOREX_5H01G633300 Horvu_MOREX_5H01G651600 Horvu_MOREX_5H01G655300 Horvu_MOREX_5H01G655400 Horvu_MOREX_5H01G655800 Horvu_MOREX_5H01G655900 Horvu_MOREX_5H01G660900 Horvu_MOREX_5H01G664000 Horvu_MOREX_5H01G695900
Horvu_MOREX_5H01G696100 Horvu_MOREX_5H01G696300 Horvu_MOREX_5H01G699900 Horvu_MOREX_5H01G724100 Horvu_MOREX_5H01G732000 Horvu_MOREX_5H01G736400 Horvu_MOREX_5H01G750000 Horvu_MOREX_5H01G752000 Horvu_MOREX_6H01G009200 Horvu_MOREX_6H01G009800 Horvu_MOREX_6H01G009900 Horvu_MOREX_6H01G022400 Horvu_MOREX_6H01G045700 Horvu_MOREX_6H01G053700 Horvu_MOREX_6H01G058200 Horvu_MOREX_6H01G061900 Horvu_MOREX_6H01G074600 Horvu_MOREX_6H01G080300 Horvu_MOREX_6H01G080700 Horvu_MOREX_6H01G098900 Horvu_MOREX_6H01G101300 Horvu_MOREX_6H01G104200 Horvu_MOREX_6H01G104500 Horvu_MOREX_6H01G111600 Horvu_MOREX_6H01G114000
Horvu_MOREX_6H01G130900 Horvu_MOREX_6H01G133400 Horvu_MOREX_6H01G140700 Horvu_MOREX_6H01G145100 Horvu_MOREX_6H01G148600 Horvu_MOREX_6H01G151400 Horvu_MOREX_6H01G155700 Horvu_MOREX_6H01G166200 Horvu_MOREX_6H01G171700 Horvu_MOREX_6H01G177000 Horvu_MOREX_6H01G177200 Horvu_MOREX_6H01G177300 Horvu_MOREX_6H01G179900 Horvu_MOREX_6H01G188100 Horvu_MOREX_6H01G191300 Horvu_MOREX_6H01G192300 Horvu_MOREX_6H01G193300 Horvu_MOREX_6H01G194600 Horvu_MOREX_6H01G194900 Horvu_MOREX_6H01G197800 Horvu_MOREX_6H01G197900 Horvu_MOREX_6H01G198000 Horvu_MOREX_6H01G204400 Horvu_MOREX_6H01G216600 Horvu_MOREX_6H01G217700
Horvu_MOREX_6H01G227500 Horvu_MOREX_6H01G233200 Horvu_MOREX_6H01G246200 Horvu_MOREX_6H01G267700 Horvu_MOREX_6H01G274100 Horvu_MOREX_6H01G274800 Horvu_MOREX_6H01G277500 Horvu_MOREX_6H01G278600 Horvu_MOREX_6H01G287600 Horvu_MOREX_6H01G299500 Horvu_MOREX_6H01G301500 Horvu_MOREX_6H01G306600 Horvu_MOREX_6H01G319500 Horvu_MOREX_6H01G326200 Horvu_MOREX_6H01G343100 Horvu_MOREX_6H01G357800 Horvu_MOREX_6H01G369000 Horvu_MOREX_6H01G372600 Horvu_MOREX_6H01G375800 Horvu_MOREX_6H01G383300 Horvu_MOREX_6H01G388700 Horvu_MOREX_6H01G390500 Horvu_MOREX_6H01G391000 Horvu_MOREX_6H01G394900 Horvu_MOREX_6H01G399100
Horvu_MOREX_6H01G402600 Horvu_MOREX_6H01G403000 Horvu_MOREX_6H01G403600 Horvu_MOREX_6H01G406300 Horvu_MOREX_6H01G417800 Horvu_MOREX_6H01G419600 Horvu_MOREX_6H01G445000 Horvu_MOREX_6H01G449100 Horvu_MOREX_6H01G452700 Horvu_MOREX_6H01G458300 Horvu_MOREX_6H01G466100 Horvu_MOREX_6H01G470300 Horvu_MOREX_6H01G472900 Horvu_MOREX_6H01G479800 Horvu_MOREX_6H01G483600 Horvu_MOREX_6H01G484700 Horvu_MOREX_6H01G498400 Horvu_MOREX_6H01G521900 Horvu_MOREX_6H01G524400 Horvu_MOREX_6H01G525800 Horvu_MOREX_6H01G530500 Horvu_MOREX_6H01G530800 Horvu_MOREX_6H01G555600 Horvu_MOREX_6H01G566700 Horvu_MOREX_6H01G568400
Horvu_MOREX_6H01G570200 Horvu_MOREX_6H01G581800 Horvu_MOREX_6H01G583300 Horvu_MOREX_6H01G589000 Horvu_MOREX_6H01G611700 Horvu_MOREX_7H01G001200 Horvu_MOREX_7H01G001900 Horvu_MOREX_7H01G016300 Horvu_MOREX_7H01G022100 Horvu_MOREX_7H01G051900 Horvu_MOREX_7H01G059000 Horvu_MOREX_7H01G084500 Horvu_MOREX_7H01G110000 Horvu_MOREX_7H01G112700 Horvu_MOREX_7H01G121100 Horvu_MOREX_7H01G138500 Horvu_MOREX_7H01G141200 Horvu_MOREX_7H01G141300 Horvu_MOREX_7H01G144300 Horvu_MOREX_7H01G156600 Horvu_MOREX_7H01G156700 Horvu_MOREX_7H01G156800 Horvu_MOREX_7H01G157000 Horvu_MOREX_7H01G157300 Horvu_MOREX_7H01G163100

Identifier: 19
Child terms with annotated genes: Protein homeostasis > protein quality control (126); Protein homeostasis > ubiquitin-proteasome system (741); Protein homeostasis > autophagy (47); Protein homeostasis > proteolysis (504); Protein homeostasis > protein repair (2)
